Protein modification > S-glutathionylation > glutaredoxin
Digitaria exilis, MapMan bin assignment (PLAZA 5.0)

Identifier: 18.8.1
Parent bin: Protein modification > S-glutathionylation

Genes assigned to this bin (31):
- Dexi1A01G0021950
- Dexi2A01G0003080
- Dexi2B01G0002850
- Dexi3A01G0013890
- Dexi3A01G0031690
- Dexi3A01G0031700
- Dexi3A01G0031710
- Dexi3A01G0031720
- Dexi3B01G0014150
- Dexi3B01G0016740
- Dexi3B01G0033050
- Dexi3B01G0033060
- Dexi3B01G0033080
- Dexi3B01G0033090
- Dexi4B01G0019160
- Dexi5A01G0003230
- Dexi5A01G0015780
- Dexi5A01G0015790
- Dexi5A01G0022710
- Dexi5A01G0038060
- Dexi5B01G0003240
- Dexi5B01G0015960
- Dexi5B01G0015970
- Dexi5B01G0022940
- Dexi5B01G0037920
- Dexi6A01G0021650
- Dexi6B01G0020660
- Dexi7A01G0012040
- Dexi7B01G0012730
- Dexi9A01G0031300
- Dexi9B01G0030160
